Pathway: Thiamine metabolism - Vibrio rotiferianus
KEGG pathway vro00730
Organism: Vibrio rotiferianus (Prokaryotes > Bacteria > other Gammaproteobacteria > Vibrio)
Derived from the reference map by orthology, which does not show that the pathway is active here.
Class: Metabolism > Metabolism of cofactors and vitamins

Thiamine biosynthesis, prokaryotes, AIR (+ DXP/tyrosine) => TMP/TPP (module M00127, complete in this genome)
1. Sulfur-carrier protein => Adenylyl-[sulfur-carrier protein]. Sulfur-carrier protein + ATP <=> Adenylyl-[sulfur-carrier protein] + Diphosphate (R07459, EC 2.7.7.73). Catalysed by sulfur carrier protein ThiS adenylyltransferase: BSZ04_23660.
2. Adenylyl-[sulfur-carrier protein] => Thiocarboxy-[sulfur-carrier protein]. [Enzyme]-S-sulfanylcysteine + Adenylyl-[sulfur-carrier protein] + Reduced acceptor <=> AMP + Thiocarboxy-[sulfur-carrier protein] + [Enzyme]-cysteine + Acceptor (R07461, EC 2.8.1.4). Catalysed by tRNA uracil 4-sulfurtransferase: BSZ04_20055.
3. New starting compound: L-Tyrosine => Iminoglycine. L-Tyrosine + S-Adenosyl-L-methionine + Reduced acceptor <=> Iminoglycine + 4-Cresol + 5'-Deoxyadenosine + L-Methionine + Acceptor (R10246, EC 4.1.99.19). Catalysed by 2-iminoacetate synthase: BSZ04_23675.
4. 1-Deoxy-D-xylulose 5-phosphate + Iminoglycine + Thiocarboxy-[sulfur-carrier protein] => 2-[(2R,5Z)-2-Carboxy-4-methylthiazol-5(2H)-ylidene]ethyl phosphate. 1-Deoxy-D-xylulose 5-phosphate + Iminoglycine + Thiocarboxy-[sulfur-carrier protein] <=> 2-[(2R,5Z)-2-Carboxy-4-methylthiazol-5(2H)-ylidene]ethyl phosphate + Sulfur-carrier protein + 2 H2O (R10247, EC 2.8.1.10). Catalysed by thiazole synthase: BSZ04_23670.
5. 2-[(2R,5Z)-2-Carboxy-4-methylthiazol-5(2H)-ylidene]ethyl phosphate => 2-(2-Carboxy-4-methylthiazol-5-yl)ethyl phosphate. Reaction R09977. No gene is listed for this step.
6. New starting compound: Aminoimidazole ribotide => 4-Amino-2-methyl-5-(phosphooxymethyl)pyrimidine. Aminoimidazole ribotide + S-Adenosyl-L-methionine <=> 4-Amino-2-methyl-5-(phosphooxymethyl)pyrimidine + 5'-Deoxyadenosine + L-Methionine + Formate + CO (R03472, EC 4.1.99.17). Catalysed by phosphomethylpyrimidine synthase: BSZ04_23650.
7. 4-Amino-2-methyl-5-(phosphooxymethyl)pyrimidine => 4-Amino-5-hydroxymethyl-2-methylpyrimidine diphosphate. ATP + 4-Amino-2-methyl-5-(phosphooxymethyl)pyrimidine <=> ADP + 4-Amino-5-hydroxymethyl-2-methylpyrimidine diphosphate (R04509, EC 2.7.4.7). Catalysed by hydroxymethylpyrimidine/phosphomethylpyrimidine kinase: BSZ04_05030.
8. 4-Amino-5-hydroxymethyl-2-methylpyrimidine diphosphate + 2-(2-Carboxy-4-methylthiazol-5-yl)ethyl phosphate => Thiamin monophosphate. 4-Amino-5-hydroxymethyl-2-methylpyrimidine diphosphate + 2-(2-Carboxy-4-methylthiazol-5-yl)ethyl phosphate <=> Thiamin monophosphate + Diphosphate + CO2 (R10712, EC 2.5.1.3). Catalysed by thiamine-phosphate pyrophosphorylase: BSZ04_05000, thiE (BSZ04_23655).
9. Thiamin monophosphate => Thiamin diphosphate. ATP + Thiamin monophosphate <=> ADP + Thiamin diphosphate (R00617, EC 2.7.4.16). Catalysed by thiamine-monophosphate kinase: BSZ04_20090.

Thiamine salvage pathway, HMP/HET => TMP (module M00899, complete in this genome)
1. 5-(2-Hydroxyethyl)-4-methylthiazole => 4-Methyl-5-(2-phosphooxyethyl)thiazole. ATP + 5-(2-Hydroxyethyl)-4-methylthiazole <=> ADP + 4-Methyl-5-(2-phosphooxyethyl)thiazole (R04448, EC 2.7.1.50). Catalysed by hydroxyethylthiazole kinase: BSZ04_05005.
2. New starting compound: 4-Amino-5-hydroxymethyl-2-methylpyrimidine => 4-Amino-2-methyl-5-(phosphooxymethyl)pyrimidine. ATP + 4-Amino-5-hydroxymethyl-2-methylpyrimidine <=> ADP + 4-Amino-2-methyl-5-(phosphooxymethyl)pyrimidine (R03471, EC 2.7.1.49). Catalysed by hydroxymethylpyrimidine/phosphomethylpyrimidine kinase: BSZ04_05030.
3. 4-Amino-2-methyl-5-(phosphooxymethyl)pyrimidine => 4-Amino-5-hydroxymethyl-2-methylpyrimidine diphosphate. Reaction R04509 (BSZ04_05030), as in step 7 of module M00127.
4. 4-Amino-5-hydroxymethyl-2-methylpyrimidine diphosphate + 4-Methyl-5-(2-phosphooxyethyl)thiazole => Thiamin monophosphate. 4-Amino-5-hydroxymethyl-2-methylpyrimidine diphosphate + 4-Methyl-5-(2-phosphooxyethyl)thiazole <=> Diphosphate + Thiamin monophosphate (R03223, EC 2.5.1.3). Catalysed by thiamine-phosphate pyrophosphorylase: BSZ04_05000, thiE.

Further reactions
- Thiamin monophosphate => Thiamine. Thiamin monophosphate + H2O <=> Thiamine + Orthophosphate (R02135, EC 3.1.3.1, 3.1.3.100). Catalysed by alkaline phosphatase: BSZ04_07620, BSZ04_12700; ribosome biogenesis GTPase / thiamine phosphate phosphatase: BSZ04_03430, BSZ04_09205.
- Thiamin diphosphate => Thiamin monophosphate. Thiamin diphosphate + H2O <=> Thiamin monophosphate + Orthophosphate (R00615, EC 3.6.1.-). Catalysed by ribosome biogenesis GTPase / thiamine phosphate phosphatase: BSZ04_03430, BSZ04_09205.
- Thiamin diphosphate => Thiamin triphosphate. Thiamin diphosphate + ADP <=> Thiamin triphosphate + AMP (R11319, EC 2.7.4.3). Catalysed by adenylate kinase: BSZ04_19285.
- Thiamine => 4-Amino-5-hydroxymethyl-2-methylpyrimidine + 5-(2-Hydroxyethyl)-4-methylthiazole. Thiamine + H2O <=> 4-Amino-5-hydroxymethyl-2-methylpyrimidine + 5-(2-Hydroxyethyl)-4-methylthiazole + H+ (R02133, EC 3.5.99.2). Catalysed by thiaminase (transcriptional activator TenA): BSZ04_05010.
- 4-Amino-5-aminomethyl-2-methylpyrimidine => 4-Amino-5-hydroxymethyl-2-methylpyrimidine. 4-Amino-5-aminomethyl-2-methylpyrimidine + H2O <=> 4-Amino-5-hydroxymethyl-2-methylpyrimidine + Ammonia (R09993, EC 3.5.99.2). Catalysed by thiaminase (transcriptional activator TenA): BSZ04_05010.
- D-Glyceraldehyde 3-phosphate + Pyruvate => 1-Deoxy-D-xylulose 5-phosphate. Pyruvate + D-Glyceraldehyde 3-phosphate <=> 1-Deoxy-D-xylulose 5-phosphate + CO2 (R05636, EC 2.2.1.7). Catalysed by 1-deoxy-D-xylulose-5-phosphate synthase: BSZ04_20080.
- [Enzyme]-cysteine + L-Cysteine => [Enzyme]-S-sulfanylcysteine. [Enzyme]-cysteine + L-Cysteine <=> [Enzyme]-S-sulfanylcysteine + L-Alanine (R07460, EC 2.8.1.7). Catalysed by cysteine desulfurase: BSZ04_20475.

Modules complete in this genome
- Thiamine biosynthesis, prokaryotes, AIR (+ DXP/tyrosine) => TMP/TPP (M00127)
- Thiamine salvage pathway, HMP/HET => TMP (M00899)
